Molybdopterin biosynthesis in Haloarcula hispanica N601

Class: Cofactor biosynthesis. Proteins placed by automatic annotation (unreviewed entries).

Member: GTP 3',8-cyclase (EC 4.1.99.22). Genes: moaA (HISP_09715, V5TMS8)
  GTP + AH2 + S-adenosyl-L-methionine = (8S)-3',8-cyclo-7,8-dihydroguanosine 5'-triphosphate + 5'-deoxyadenosine + L-methionine + A + H(+) [RHEA:49576]
Member: cyclic pyranopterin monophosphate synthase (EC 4.6.1.17). Genes: moaC (HISP_09125, V5TND4)
  (8S)-3',8-cyclo-7,8-dihydroguanosine 5'-triphosphate = cyclic pyranopterin phosphate + diphosphate [RHEA:49580]
Other members. Genes: HISP_09640 (V5TMC8), HISP_09645 (V5TNW1)
